# Phosphotransferase system (PTS) - Halioglobus maricola
KEGG pathway halc02060
Organism: Halioglobus maricola (Prokaryotes > Bacteria > other Gammaproteobacteria > Halioglobus)
The steps and any description are KEGG's general ones. This genome's genes are matched to them by orthology.
Class: Environmental Information Processing > Membrane transport

The phosphoenolpyruvate (PEP)-dependent phosphotransferase system (PTS) is a major mechanism used by bacteria for uptake of carbohydrates, particularly hexoses, hexitols, and disaccharides, where the source of energy is from PEP. The PTS consists of two general components, enzyme I (EI) and histidine phosphocarrier protein (HPr), and of membrane-bound sugar specific permeases (enzymes II). Each enzyme II (EII) complex consists of one or two hydrophobic integral membrane domains (domains C and D) and two hydrophilic domains (domains A and B). EII complexes may exist as distinct proteins or as a single multidomain protein. The PTS catalyzes the uptake of carbohydrates and their conversion into their respective phosphoesters during transport. There are four successive phosphoryl transfers in the PTS. Initial autophosphorylation of EI, using PEP as a substrate, is followed by transfer of the phosphoryl group from EI to HPr. EIIA catalyzes the self-phosphoryl transfer from HPr after which the phosphoryl group is transferred to histidine or cysteine residues of EIIB. The sugar is transported through the membrane-bound EIIC and is phosphorylated by the appropriate sugar-specific EIIB.

Interactions and regulation (reference wiring, genes placed by orthology):
- ptsP activates EY643_04405 [ptsO] by phosphorylation.
- EY643_04405 [ptsO] activates ptsN by phosphorylation.
- Nitrogen is linked to ptsN (relation type not given).

Genes:
- ptsP (EY643_18455): phosphoenolpyruvate--protein phosphotransferase [K08484; EC 2.7.3.9]
- EY643_04405: HPr family phosphocarrier protein [K08485]
- ptsN (EY643_04415): PTS IIA-like nitrogen-regulatory protein PtsN [K02806; EC 2.7.1.-]
